Organism: Brucella canis ATCC 23365. Proteins placed by automatic annotation (unreviewed entries).

Sub-pathway: 7,8-diaminononanoate from 8-amino-7-oxononanoate (SAM route)
Step 1 of 1: adenosylmethionine--8-amino-7-oxononanoate transaminase (EC 2.6.1.62). Genes: bioA (BCAN_B0491, A9MBD3)
  (8S)-8-amino-7-oxononanoate + S-adenosyl-L-methionine = S-adenosyl-4-methylsulfanyl-2-oxobutanoate + (7R,8S)-7,8-diammoniononanoate [RHEA:16861]

Not placed at a step:
Member. Genes: fabH (BCAN_B0490, A9MBD2)
  glutaryl-CoA + malonyl-[ACP] + H(+) = 3-oxo-6-carboxyhexanoyl-[ACP] + CO2 + CoA [RHEA:67904]
  malonyl-[ACP] + an acyl-CoA + H(+) = a 3-oxoacyl-[ACP] + CO2 + CoA [RHEA:44448]

Pathway: biotin biosynthesis (cofactor biosynthesis) in Brucella canis ATCC 23365.
